Biosynthesis of unsaturated fatty acids - Amycolatopsis albispora
KEGG pathway aab01040
Organism: Amycolatopsis albispora (Prokaryotes > Bacteria > Actinomycetota > Amycolatopsis)
Derived from the reference map by orthology, which does not show that the pathway is active here.
Class: Metabolism > Lipid metabolism

Reactions:
- (6Z,9Z,12Z,15Z,18Z,21Z)-Tetracosahexaenoyl-CoA => (2E,6Z,9Z,12Z,15Z,18Z,21Z)-Tetracosaheptaenoyl-CoA. (6Z,9Z,12Z,15Z,18Z,21Z)-Tetracosahexaenoyl-CoA + Oxygen <=> (2E,6Z,9Z,12Z,15Z,18Z,21Z)-Tetracosaheptaenoyl-CoA + Hydrogen peroxide (R07934, EC 1.3.3.6). Catalysed by acyl-CoA oxidase: A4R43_23645.
- (6Z,9Z,12Z,15Z,18Z)-Tetracosapentaenoyl-CoA => (2E,6Z,9Z,12Z,15Z,18Z)-Tetracosahexaenoyl-CoA. (6Z,9Z,12Z,15Z,18Z)-Tetracosapentaenoyl-CoA + Oxygen <=> (2E,6Z,9Z,12Z,15Z,18Z)-Tetracosahexaenoyl-CoA + Hydrogen peroxide (R07950, EC 1.3.3.6). Catalysed by acyl-CoA oxidase: A4R43_23645.
- Palmitoyl-CoA => Hexadecanoic acid. Palmitoyl-CoA + H2O <=> CoA + Hexadecanoic acid (R01274, EC 3.1.2.20). Catalysed by acyl-CoA thioesterase II: A4R43_16290.
- Octadecanoyl-[acyl-carrier protein] => Oleoyl-[acyl-carrier protein]. Octadecanoyl-[acyl-carrier protein] + 2 Reduced ferredoxin + Oxygen + 2 H+ <=> Oleoyl-[acyl-carrier protein] + 2 Oxidized ferredoxin + 2 H2O (R03370, EC 1.14.19.2). Catalysed by acyl-[acyl-carrier protein] desaturase: A4R43_17370.
- Stearoyl-CoA => Oleoyl-CoA. Stearoyl-CoA + 2 Ferrocytochrome b5 + Oxygen + 2 H+ <=> Oleoyl-CoA + 2 Ferricytochrome b5 + 2 H2O (R02222, EC 1.14.19.1). Catalysed by stearoyl-CoA desaturase (Delta-9 desaturase): A4R43_05015, A4R43_15290, A4R43_21445, A4R43_24000.
- Links Stearoyl-CoA and Oleoyl-CoA. Stearoyl-CoA + NADPH + H+ + Oxygen <=> Oleoyl-CoA + NADP+ + 2 H2O (R12048, EC 1.14.19.-). Catalysed by NADPH-dependent stearoyl-CoA 9-desaturase: A4R43_18140; stearoyl-CoA 9-desaturase NADPH oxidoreductase: A4R43_18135.
- Palmitoyl-CoA => Palmitoleoyl-CoA. Palmitoyl-CoA + 2 Ferrocytochrome b5 + Oxygen + 2 H+ <=> Palmitoleoyl-CoA + 2 Ferricytochrome b5 + 2 H2O (R12173, EC 1.14.19.1). Catalysed by stearoyl-CoA desaturase (Delta-9 desaturase): A4R43_05015, A4R43_15290, A4R43_21445, A4R43_24000.
